7,8-dihydroneopterin triphosphate biosynthesis in [Clostridium] fimetarium

Class: Cofactor biosynthesis. Proteins placed by automatic annotation (unreviewed entries).

Sub-pathway: 7,8-dihydroneopterin triphosphate from GTP
Step 1 of 1: GTP cyclohydrolase I (EC 3.5.4.16). Genes: folE (SAMN05421659_11678, A0A1I0RKX7)
  GTP + H2O = 7,8-dihydroneopterin 3'-triphosphate + formate + H(+) [RHEA:17473]
